MapMan bin: Photosynthesis > photophosphorylation > photosystem II > LHC-II complex > component LHCb1/2/3
Species: Chlamydomonas reinhardtii
Database: MapMan bin assignment (PLAZA 5.0)
Identifier: 1.1.1.1.1
Parent bin: Photosynthesis > photophosphorylation > photosystem II > LHC-II complex

Genes assigned to this bin (9):
CHLRE_12g548400v5, CHLRE_06g284250v5, CHLRE_06g285250v5, CHLRE_04g232104v5, CHLRE_03g156900v5, CHLRE_01g066917v5, CHLRE_06g284200v5, CHLRE_06g283950v5, CHLRE_12g548950v5
